Organism: Arabidopsis thaliana
Source: MapMan bin assignment (MapMan store resource 532)

Protease component BRCC36 (2):
- BRCC36A (Mov34/MPN/PAD-1 family protein)
- BRCC36B (Mov34/MPN/PAD-1 family protein)

Component ABRAXAS (1):
- AT3G08780 (BRISC complex subunit Abro1-like protein)

Component NBA1 (2):
- AT4G32970 (BRISC/BRCA1-A complex protein)
- AT4G32960 (BRISC/BRCA1-A complex protein)

MapMan bin: DNA damage response > homologous recombination repair (HR) > BRCC regulatory holo-complex > BRCA1-A deubiquitination complex
Identifier: 14.3.1.2
Parent bin: DNA damage response > homologous recombination repair (HR) > BRCC regulatory holo-complex
Child terms with annotated genes: DNA damage response > homologous recombination repair (HR) > BRCC regulatory holo-complex > BRCA1-A deubiquitination complex > protease component BRCC36 (2); DNA damage response > homologous recombination repair (HR) > BRCC regulatory holo-complex > BRCA1-A deubiquitination complex > component ABRAXAS (1); DNA damage response > homologous recombination repair (HR) > BRCC regulatory holo-complex > BRCA1-A deubiquitination complex > component NBA1 (2)
